Organism: Oceanicoccus sagamiensis. Proteins placed by automatic annotation (unreviewed entries).

Sub-pathway: (R)-lactate from methylglyoxal
Step 2 of 2: hydroxyacylglutathione hydrolase (EC 3.1.2.6). Genes: gloB (BST96_18150, A0A1X9NJ37)
  an S-(2-hydroxyacyl)glutathione + H2O = a 2-hydroxy carboxylate + glutathione + H(+) [RHEA:21864]

Pathway: methylglyoxal degradation (secondary metabolite metabolism) in Oceanicoccus sagamiensis.
